UMP biosynthesis via salvage pathway in Tsukamurella tyrosinosolvens

Class: Pyrimidine metabolism. Proteins placed by automatic annotation (unreviewed entries).

Sub-pathway: UMP from uracil
Step 1 of 1: uracil phosphoribosyltransferase (EC 2.4.2.9). Genes: SAMN04489793_4495 (A0A1H4ZAQ5)
  UMP + diphosphate = 5-phospho-alpha-D-ribose 1-diphosphate + uracil [RHEA:13017]
